UMP biosynthesis via de novo pathway in Mesorhizobium waimense

Class: Pyrimidine metabolism. Proteins placed by automatic annotation (unreviewed entries).

Sub-pathway: (S)-dihydroorotate from bicarbonate
Step 1 of 3: carbamoyl-phosphate synthase (glutamine-hydrolyzing) (EC 6.3.5.5); glutaminase (EC 3.5.1.2). Genes: carA (D3227_13505, A0A3A5KSM9)
  hydrogencarbonate + L-glutamine + 2 ATP + H2O = carbamoyl phosphate + L-glutamate + 2 ADP + phosphate + 2 H(+) [RHEA:18633]
  L-glutamine + H2O = L-glutamate + NH4(+) [RHEA:15889]
Step 1 of 3: carbamoyl-phosphate synthase (glutamine-hydrolyzing) (EC 6.3.5.5); carbamoyl-phosphate synthase (ammonia) (EC 6.3.4.16). Genes: carB (D3227_13590, A0A3A5L0G3)
  hydrogencarbonate + L-glutamine + 2 ATP + H2O = carbamoyl phosphate + L-glutamate + 2 ADP + phosphate + 2 H(+) [RHEA:18633]
  hydrogencarbonate + NH4(+) + 2 ATP = carbamoyl phosphate + 2 ADP + phosphate + 2 H(+) [RHEA:18029]
Step 2 of 3: aspartate carbamoyltransferase (EC 2.1.3.2). Genes: pyrB (D3227_20690, A0A3A5KM04)
  carbamoyl phosphate + L-aspartate = N-carbamoyl-L-aspartate + phosphate + H(+) [RHEA:20013]

Sub-pathway: orotate from (S)-dihydroorotate (quinone route)
Step 1 of 1: dihydroorotate dehydrogenase (quinone) (EC 1.3.5.2). Genes: pyrD (D3227_16375, A0A3A5KZB8)
  (S)-dihydroorotate + a quinone = orotate + a quinol [RHEA:30187]

Sub-pathway: UMP from orotate
Step 1 of 2: orotate phosphoribosyltransferase (EC 2.4.2.10). Genes: pyrE (D3227_28400, A0A3A5KFV8), pyrE (D3227_23195, A0A3A5KKI5)
  orotidine 5'-phosphate + diphosphate = orotate + 5-phospho-alpha-D-ribose 1-diphosphate [RHEA:10380]
Step 2 of 2: orotidine-5'-phosphate decarboxylase (EC 4.1.1.23). Genes: pyrF (D3227_28910, A0A3A5K7G8)
  orotidine 5'-phosphate + H(+) = UMP + CO2 [RHEA:11596]
